EMBL GEMs Rheinheimera salexigens KH87: Membrane Lipid Metabolism
Organism: Rheinheimera salexigens KH87
56 reactions and 28 genes.
The model file names no subsystems; reactions are grouped by the subsystem or pathway that their identifiers have in BiGG, VMH, KEGG or MetaCyc, so a group may be only a fragment of its pathway.

reaction | equation | compartment | EC | gene rule | PMID
Acyl-CoA dehydrogenase (butanoyl-CoA) | Butanoyl-CoA + FAD <-> Crotonoyl-CoA + FADH2 | cytosol | 1.3.99.3 | WP_070047719.1 or WP_070049566.1 or WP_070049780.1 or WP_070050000.1 | -
3-hydroxyacyl-CoA dehydratase (3-hydroxybutanoyl-CoA) | (S)-3-Hydroxybutanoyl-CoA <-> Crotonoyl-CoA + H2O | cytosol | 4.2.1.55 | WP_070047869.1 or WP_070049488.1 or WP_070049509.1 | -
Acyl-CoA dehydrogenase (hexanoyl-CoA) | FAD + Hexanoyl-CoA (n-C6:0CoA) <-> FADH2 + Trans-Hex-2-enoyl-CoA | cytosol | 1.3.99.3 | WP_070047719.1 or WP_070049566.1 or WP_070049780.1 or WP_070050000.1 | -
3-hydroxyacyl-CoA dehydratase (3-hydroxyhexanoyl-CoA) | (S)-3-Hydroxyhexanoyl-CoA <-> H2O + Trans-Hex-2-enoyl-CoA | cytosol | 4.2.1.74 | WP_070047869.1 or WP_070049488.1 or WP_070049509.1 or WP_070049779.1 | -
Acyl-CoA dehydrogenase (octanoyl-CoA) | FAD + Octanoyl-CoA (n-C8:0CoA) <-> FADH2 + Trans-Oct-2-enoyl-CoA | cytosol | 1.3.99.3 | WP_070047719.1 or WP_070049566.1 or WP_070049780.1 or WP_070050000.1 | -
3-hydroxyacyl-CoA dehydratase (3-hydroxyoctanoyl-CoA) | (S)-3-Hydroxyoctanoyl-CoA <-> H2O + Trans-Oct-2-enoyl-CoA | cytosol | 4.2.1.74 | WP_070047869.1 or WP_070049488.1 or WP_070049509.1 or WP_070049779.1 | -
Acyl-CoA dehydrogenase (dodecanoyl-CoA) | Dodecanoyl-CoA (n-C12:0CoA) + FAD -> Trans-Dodec-2-enoyl-CoA + FADH2 | cytosol | 1.3.99.3 | WP_070047719.1 or WP_070049566.1 or WP_070049780.1 or WP_070050000.1 | -
3-hydroxyacyl-CoA dehydratase (3-hydroxydodecanoyl-CoA) | (S)-3-Hydroxydodecanoyl-CoA <-> Trans-Dodec-2-enoyl-CoA + H2O | cytosol | 4.2.1.74 | WP_070047869.1 or WP_070049488.1 or WP_070049509.1 | -
Acyl-CoA dehydrogenase (tetradecanoyl-CoA) | FAD + Tetradecanoyl-CoA (n-C14:0CoA) <-> FADH2 + Trans-Tetradec-2-enoyl-CoA | cytosol | 1.3.99.3 | WP_070047719.1 or WP_070049566.1 or WP_070049780.1 or WP_070050000.1 | -
3-cis-2-trans-enoyl-CoA isomerase | Tetradecenoyl-CoA (n-C14:1CoA) <-> Trans-Tetradec-2-enoyl-CoA | cytosol | 5.3.3.8 | WP_070047869.1 or WP_070048899.1 or WP_070049488.1 | -
3-hydroxyacyl-CoA dehydratase (3-hydroxytetradecanoyl-CoA) | (S)-3-Hydroxytetradecanoyl-CoA <-> H2O + Trans-Tetradec-2-enoyl-CoA | cytosol | 4.2.1.74 | WP_070047869.1 or WP_070049488.1 or WP_070049509.1 or WP_070049779.1 | -
Acyl-CoA dehydrogenase (octadecanoyl-CoA) | FAD + Stearoyl-CoA (n-C18:0CoA) <-> FADH2 + Trans-Octadec-2-enoyl-CoA | cytosol | - | WP_070047719.1 or WP_070049780.1 or WP_070050000.1 | -
3-cis-2-trans-enoyl-CoA isomerase | Octadecenoyl-CoA (n-C18:1CoA) <-> Trans-Octadec-2-enoyl-CoA | cytosol | 5.3.3.8 | WP_070047869.1 or WP_070048899.1 or WP_070049488.1 | -
3-hydroxyacyl-CoA dehydratase (3-hydroxyoctadecanoyl-CoA) | (S)-3-Hydroxyoctadecanoyl-CoA <-> H2O + Trans-Octadec-2-enoyl-CoA | cytosol | 4.2.1.134 | WP_070047869.1 or WP_070049488.1 or WP_070049509.1 | -
3-cis-2-trans-enoyl-CoA isomerase | Hexadecenoyl-CoA (n-C16:1CoA) <-> Trans-Hexadec-2-enoyl-CoA | cytosol | 5.3.3.8 | WP_070047869.1 or WP_070048899.1 or WP_070049488.1 | -
Acyl-CoA dehydrogenase (hexadecanoyl-CoA) | FAD + Palmitoyl-CoA (n-C16:0CoA) <-> FADH2 + Trans-Hexadec-2-enoyl-CoA | cytosol | 1.3.99.3 | WP_070047719.1 or WP_070049566.1 or WP_070049780.1 or WP_070050000.1 | -
3-hydroxyacyl-CoA dehydratase (3-hydroxyhexadecanoyl-CoA) | (S)-3-Hydroxyhexadecanoyl-CoA <-> H2O + Trans-Hexadec-2-enoyl-CoA | cytosol | 4.2.1.74 | WP_070047869.1 or WP_070049488.1 or WP_070049509.1 or WP_070049779.1 | -
Acetyl-CoA C-acetyltransferase | 2 Acetyl-CoA <-> Acetoacetyl-CoA + CoA | cytosol | 2.3.1.9 | WP_070047870.1 or WP_070049510.1 | -
3-hydroxyacyl-CoA dehydrogenase (acetoacetyl-CoA) | Acetoacetyl-CoA + H+ + NADH <-> (S)-3-Hydroxybutanoyl-CoA + NAD+ | cytosol | 1.1.1.35 | WP_070047869.1 or WP_070049509.1 | -
3-hydroxyacyl-CoA dehydrogenase (acetoacetyl-CoA) | (S)-3-Hydroxybutanoyl-CoA + NAD+ -> Acetoacetyl-CoA + H+ + NADH | cytosol | 1.1.1.35 | WP_070047869.1 or WP_070048899.1 or WP_070049509.1 | -
3-ketoacyl-CoA thiolase | Acetoacetyl-CoA + CoA -> 2 Acetyl-CoA | cytosol | 2.3.1.9 | WP_070047870.1 or WP_070049510.1 or WP_070049782.1 | -
Acetyl-CoA C-acyltransferase (butanoyl-CoA) (r) | Acetyl-CoA + Butanoyl-CoA <-> 3-Oxohexanoyl-CoA + CoA | cytosol | 2.3.1.9 | WP_070047870.1 or WP_070049510.1 | -
3-hydroxyacyl-CoA dehydrogenase (3-oxohexanoyl-CoA) | 3-Oxohexanoyl-CoA + H+ + NADH <-> (S)-3-Hydroxyhexanoyl-CoA + NAD+ | cytosol | 1.1.1.35 | WP_070047869.1 or WP_070049509.1 | -
3-hydroxyacyl-CoA dehydrogenase (3-oxohexanoyl-CoA) | (S)-3-Hydroxyhexanoyl-CoA + NAD+ -> 3-Oxohexanoyl-CoA + H+ + NADH | cytosol | 1.1.1.35 | WP_070047869.1 or WP_070048899.1 or WP_070049509.1 | -
Acetyl-CoA C-acyltransferase (hexanoyl-CoA) (r) | Acetyl-CoA + Hexanoyl-CoA (n-C6:0CoA) <-> 3-Oxooctanoyl-CoA + CoA | cytosol | 2.3.1.9 | WP_070047870.1 or WP_070049510.1 | -
3-hydroxyacyl-CoA dehydrogenase (3-oxooctanoyl-CoA) | 3-Oxooctanoyl-CoA + H+ + NADH <-> (S)-3-Hydroxyoctanoyl-CoA + NAD+ | cytosol | 1.1.1.35 | WP_070047869.1 or WP_070049509.1 | -
3-hydroxyacyl-CoA dehydrogenase (3-oxooctanoyl-CoA) | (S)-3-Hydroxyoctanoyl-CoA + NAD+ -> 3-Oxooctanoyl-CoA + H+ + NADH | cytosol | 1.1.1.35 | WP_070047869.1 or WP_070048899.1 or WP_070049509.1 | -
Acetyl-CoA C-acyltransferase (octanoyl-CoA) (r) | Acetyl-CoA + Octanoyl-CoA (n-C8:0CoA) <-> 3-Oxodecanoyl-CoA + CoA | cytosol | 2.3.1.9 | WP_070047870.1 or WP_070049510.1 | -
3-hydroxyacyl-CoA dehydrogenase (3-oxodecanoyl-CoA) | 3-Oxodecanoyl-CoA + H+ + NADH <-> (S)-3-Hydroxydecanoyl-CoA + NAD+ | cytosol | 1.1.1.35 | WP_070047869.1 or WP_070049509.1 | -
3-hydroxyacyl-CoA dehydratase (3-hydroxydecanoyl-CoA) | (S)-3-Hydroxydecanoyl-CoA <-> Trans-Dec-2-enoyl-CoA + H2O | cytosol | 4.2.1.74 | WP_070047869.1 or WP_070049488.1 or WP_070049509.1 or WP_070049779.1 | -
Acyl-CoA dehydrogenase (decanoyl-CoA) | Decanoyl-CoA (n-C10:0CoA) + FAD <-> Trans-Dec-2-enoyl-CoA + FADH2 | cytosol | 1.3.99.3 | WP_070047719.1 or WP_070049566.1 or WP_070049780.1 or WP_070050000.1 | -
3-hydroxyacyl-CoA dehydrogenase (3-oxodecanoyl-CoA) | (S)-3-Hydroxydecanoyl-CoA + NAD+ -> 3-Oxodecanoyl-CoA + H+ + NADH | cytosol | 1.1.1.35 | WP_070047869.1 or WP_070048899.1 or WP_070049509.1 | -
Acetyl-CoA C-acyltransferase (dodecanoyl-CoA) (r) | Acetyl-CoA + Dodecanoyl-CoA (n-C12:0CoA) <-> 3-Oxotetradecanoyl-CoA + CoA | cytosol | 2.3.1.9 | WP_070047870.1 or WP_070049510.1 | -
3-hydroxyacyl-CoA dehydrogenase (3-oxotetradecanoyl-CoA) | 3-Oxotetradecanoyl-CoA + H+ + NADH <-> (S)-3-Hydroxytetradecanoyl-CoA + NAD+ | cytosol | 1.1.1.35 | WP_070047869.1 or WP_070049509.1 | -
3-hydroxyacyl-CoA dehydrogenase (3-oxotetradecanoyl-CoA) | (S)-3-Hydroxytetradecanoyl-CoA + NAD+ -> 3-Oxotetradecanoyl-CoA + H+ + NADH | cytosol | 1.1.1.35 | WP_070047869.1 or WP_070048899.1 or WP_070049509.1 | -
Acetyl-CoA C-acyltransferase (tetradecanoyl-CoA) (r) | Acetyl-CoA + Tetradecanoyl-CoA (n-C14:0CoA) <-> 3-Oxohexadecanoyl-CoA + CoA | cytosol | 2.3.1.9 | WP_070047870.1 or WP_070049510.1 | -
3-hydroxyacyl-CoA dehydrogenase (3-oxohexadecanoyl-CoA) | 3-Oxohexadecanoyl-CoA + H+ + NADH <-> (S)-3-Hydroxyhexadecanoyl-CoA + NAD+ | cytosol | 1.1.1.35 | WP_070047869.1 or WP_070049509.1 | -
3-hydroxyacyl-CoA dehydrogenase (3-oxohexadecanoyl-CoA) | (S)-3-Hydroxyhexadecanoyl-CoA + NAD+ -> 3-Oxohexadecanoyl-CoA + H+ + NADH | cytosol | 1.1.1.35 | WP_070047869.1 or WP_070048899.1 or WP_070049509.1 | -
Acetyl-CoA acyltransferase (hexadecanoyl-CoA), (r) | 3-Oxooctadecanoyl-CoA + CoA <-> Acetyl-CoA + Palmitoyl-CoA (n-C16:0CoA) | cytosol | - | WP_070047870.1 or WP_070049510.1 | -
Acetyl-CoA carboxylase | Acetyl-CoA + ATP + Bicarbonate -> ADP + H+ + Malonyl-CoA + Phosphate | cytosol | 6.4.1.2 | WP_070048827.1 and WP_070050116.1 and WP_070050338.1 and WP_070050340.1 | -
Malonyl-CoA-ACP transacylase | Acyl carrier protein + Malonyl-CoA <-> CoA + Malonyl-[acyl-carrier protein] | cytosol | 2.3.1.86 | WP_074467415.1 or (WP_070049135.1 and WP_074467415.1) | -
Fatty acid biosynthesis (n-C14:0) | Acetoacetyl-ACP + 17 H+ + 5 Malonyl-[acyl-carrier protein] + 12 NADPH -> 5 Acyl carrier protein + 5 CO2 + 6 H2O + Myristoyl-ACP (n-C14:0ACP) + 12 NADP+ | cytosol | - | - | -
Acetyl-CoA ACP transacylase | Acyl carrier protein + Acetyl-CoA <-> Acetyl-ACP + CoA | cytosol | 2.3.1.86 | WP_070047979.1 or WP_070049067.1 or WP_070049133.1 or WP_070050080.1 or (WP_070049133.1 and WP_070049135.1) | -
Beta-ketoacyl-ACP synthase | Acetyl-ACP + H+ + Malonyl-[acyl-carrier protein] -> Acyl carrier protein + Acetoacetyl-ACP + CO2 | cytosol | 2.3.1.86 | WP_070047979.1 or WP_070049067.1 or WP_070050080.1 or WP_070050776.1 | -
Phosphatidic acid synthase (Ecoli) | Glycerol 3-phosphate + 0.14 Cis-hexadec-9-enoyl-[acyl-carrier protein] (n-C16:1) + 0.04 Myristoyl-ACP (n-C14:0ACP) + Cis-octadec-11-enoyl-[acyl-carrier protein] (n-C18:1) + 0.72 Palmitoyl-ACP (n-C16:0ACP) + 0.1 Cis-tetradec-7-enoyl-[acyl-carrier protein] (n-C14:1) -> 2 Acyl carrier protein + 0.02 Phosphatidate (E.coli) | cytosol | - | - | -
CDP-Diacylglycerol synthetase (Ecoli) | CTP + H+ + 0.02 Phosphatidate (E.coli) <-> Diphosphate + 0.02 CDPdiacylglycerol (E coli) | cytosol | - | WP_070050128.1 | -
Phosphatidylglycerol synthase (Ecoli) | Glycerol 3-phosphate + 0.02 CDPdiacylglycerol (E coli) <-> CMP + H+ + 0.02 Phosphatidylglycerophosphate (Ecoli) | cytosol | - | WP_070049375.1 | -
Phosphatidylglycerol phosphate phosphatase (Ecoli) | H2O + 0.02 Phosphatidylglycerophosphate (Ecoli) -> Phosphate + 0.02 Phosphatidylglycerol (Ecoli) | cytosol | 3.1.3.27 | WP_070048878.1 | -
Beta-ketoacyl-ACP synthase (2) | Acetyl-CoA + H+ + Malonyl-[acyl-carrier protein] -> Acetoacetyl-ACP + CO2 + CoA | cytosol | 2.3.1.180 | WP_070047979.1 or WP_070049067.1 or WP_070049133.1 | -
3-hydroxy-myristoyl-ACP synthesis | Dodecanoyl-ACP (n-C12:0ACP) + 2 H+ + Malonyl-[acyl-carrier protein] + NADPH -> (R)-3-Hydroxytetradecanoyl-[acyl-carrier protein] + Acyl carrier protein + CO2 + NADP+ | cytosol | - | (WP_070049134.1 and WP_070050080.1) or (WP_070049134.1 and WP_070050776.1) | -
Malonyl-ACP decarboxylase | H+ + Malonyl-[acyl-carrier protein] -> Acetyl-ACP + CO2 | cytosol | 4.1.1.87 | WP_070047979.1 or WP_070047998.1 or WP_070049067.1 or WP_070050080.1 | -
Acetyl-CoA C-acyltransferase (decanoyl-CoA) (r) | 3-Oxododecanoyl-CoA + CoA -> Acetyl-CoA + Decanoyl-CoA (n-C10:0CoA) | cytosol | 2.3.1.9 | WP_070047870.1 or WP_070049510.1 | -
3-hydroxyacyl-CoA dehydrogenase (3-oxododecanoyl-CoA) | 3-Oxododecanoyl-CoA + H+ + NADH <-> (S)-3-Hydroxydodecanoyl-CoA + NAD+ | cytosol | 1.1.1.35 | WP_070047869.1 or WP_070049509.1 | -
3-hydroxyacyl-CoA dehydrogenase (3-oxododecanoyl-CoA) | (S)-3-Hydroxydodecanoyl-CoA + NAD+ -> 3-Oxododecanoyl-CoA + H+ + NADH | cytosol | 1.1.1.35 | WP_070047869.1 or WP_070048899.1 or WP_070049509.1 | -
3-hydroxyacyl-CoA dehydrogenase (3-oxooctadecanoyl-CoA), peroxisomal | 3-Oxooctadecanoyl-CoA + H+ + NADH <-> (S)-3-Hydroxyoctadecanoyl-CoA + NAD+ | cytosol | 1.1.1.35 | WP_070047869.1 or WP_070049509.1 | -
3-hydroxyacyl-CoA dehydrogenase (3-oxooctadecanoyl-CoA) | (S)-3-Hydroxyoctadecanoyl-CoA + NAD+ -> 3-Oxooctadecanoyl-CoA + H+ + NADH | cytosol | 1.1.1.35 | WP_070047869.1 or WP_070048899.1 or WP_070049509.1 | -